One subsystem of EMBL GEMs Arcanobacterium urinimassiliense Marseille P3248, a genome-scale metabolic model of Arcanobacterium urinimassiliense Marseille P3248: 62 reactions and 32 genes.
The model file names no subsystems; reactions are grouped by the subsystem or pathway that their identifiers have in BiGG, VMH, KEGG or MetaCyc, so a group may be only a fragment of its pathway.

1. 2 Phosphoglycolate transport inout via proton symport
   H+ [extracellular space] + 2-Phosphoglycolate [extracellular space] <=> 2-Phosphoglycolate [cytosol] + H+ [cytosol]

2. L arabinitol transport via passive diffusion
   L Arabinitol [extracellular space] <=> L Arabinitol [cytosol]

3. ACYSBMNt
   Acetyl-cystine-bimane [cytosol] <=> Acetyl-cystine-bimane [extracellular space]

4. Adenosine transport in via proton symport
   Adenosine [extracellular space] + H+ [extracellular space] => Adenosine [cytosol] + H+ [cytosol]
   Genes: WP_073996751.1

5. Agmatine/putrescine antiporter (periplasm)
   Putrescine [cytosol] + Agmatine [periplasm] <=> Agmatine [cytosol] + Putrescine [periplasm]
   Genes: WP_073995723.1

6. L-arabinose transport via proton symport
   L-Arabinose [extracellular space] + H+ [extracellular space] <=> L-Arabinose [cytosol] + H+ [cytosol]
   Genes: WP_073996891.1

7. Beta Alanine transport in via proton symport
   Beta-Alanine [extracellular space] + H+ [extracellular space] => Beta-Alanine [cytosol] + H+ [cytosol]
   Genes: WP_084790063.1

8. BMNt
   Bimane [cytosol] <=> Bimane [extracellular space]

9. Citrulline reversible transport via proton symport
   H+ [extracellular space] + L-Citrulline [extracellular space] <=> L-Citrulline [cytosol] + H+ [cytosol]

10. Chloride transport via proton antiport (2:1) (periplasm)
   H+ [cytosol] + 2 Chloride [extracellular space] <=> 2 Chloride [cytosol] + H+ [extracellular space]

11. COAt
   CoA [extracellular space] <=> CoA [cytosol]

12. Cobalt (Co+2) transport via diffusion (extracellular to cytoplasm)
   Co2+ [cytosol] <=> Co2+ [extracellular space]

13. Cytosine transport in via proton symport
   Cytosine [extracellular space] + H+ [extracellular space] => Cytosine [cytosol] + H+ [cytosol]
   Genes: WP_073996751.1 or WP_084789803.1

14. Cys Gly transport in via symport
   Cys-Gly [extracellular space] + H+ [extracellular space] => Cys-Gly [cytosol] + H+ [cytosol]

15. D-alanine transport via proton symport
   D-Alanine [extracellular space] + H+ [extracellular space] <=> D-Alanine [cytosol] + H+ [cytosol]
   Genes: WP_073995736.1 or WP_073995739.1 or WP_073996337.1 or WP_084790063.1

16. Dodecanoate transport via proton symport
   Dodecanoate (n-C12:0) [periplasm] + H+ [periplasm] => Dodecanoate (n-C12:0) [cytosol] + H+ [cytosol]

17. Dextrin transport in via proton symport
   H+ [extracellular space] + Dextrin [extracellular space] => H+ [cytosol] + Dextrin [cytosol]

18. D-serine transport via proton symport
   H+ [extracellular space] + D-Serine [extracellular space] <=> H+ [cytosol] + D-Serine [cytosol]
   Genes: WP_084790063.1

19. Iron (II) transport via ABC system
   ATP [cytosol] + H2O [cytosol] + Fe2+ [extracellular space] => ADP [cytosol] + Fe2+ [cytosol] + H+ [cytosol] + Phosphate [cytosol]
   Genes: WP_073996533.1 or (WP_073995671.1 and WP_073996901.1)

20. Iron (III) transport via ABC system, EC 3.6.3.30
   ATP [cytosol] + H2O [cytosol] + Fe3+ [extracellular space] => ADP [cytosol] + Fe3+ [cytosol] + H+ [cytosol] + Phosphate [cytosol]
   Genes: WP_073995671.1 and WP_073996901.1

21. Folate transport via proton simport
   H+ [extracellular space] + Folate [extracellular space] <=> H+ [cytosol] + Folate [cytosol]

22. D-fructose transport in via proton symport (periplasm)
   D-Fructose [periplasm] + H+ [periplasm] => D-Fructose [cytosol] + H+ [cytosol]
   Genes: WP_073995708.1

23. Fumarate reversible transport via symport
   Fumarate [extracellular space] + H+ [extracellular space] <=> Fumarate [cytosol] + H+ [cytosol]

24. D galactose transport in via proton symport
   D-Galactose [extracellular space] + H+ [extracellular space] => D-Galactose [cytosol] + H+ [cytosol]
   Genes: WP_073996891.1

25. D-gluconate transport via proton symport, reversible
   D-Gluconate [extracellular space] + H+ [extracellular space] <=> D-Gluconate [cytosol] + H+ [cytosol]
   Genes: WP_073995719.1 or WP_084789834.1

26. D-glucuronate transport via proton symport, reversible
   D-Glucuronate [extracellular space] + H+ [extracellular space] <=> D-Glucuronate [cytosol] + H+ [cytosol]

27. L-glutamine transport via ABC system, EC 3.6.3.21
   ATP [cytosol] + H2O [cytosol] + L-Glutamine [extracellular space] => ADP [cytosol] + L-Glutamine [cytosol] + H+ [cytosol] + Phosphate [cytosol]

28. Glycine betaine transport via proton symport, reversible
   Glycine betaine [extracellular space] + H+ [extracellular space] <=> Glycine betaine [cytosol] + H+ [cytosol]
   Genes: WP_073996851.1

29. Hexadecanoate transport via proton symport
   H+ [periplasm] + Hexadecanoate (n-C16:0) [periplasm] => H+ [cytosol] + Hexadecanoate (n-C16:0) [cytosol]
   Genes: WP_073995903.1

30. L histidine reversible transport via proton symport
   H+ [extracellular space] + L-Histidine [extracellular space] <=> H+ [cytosol] + L-Histidine [cytosol]
   Genes: WP_084790063.1

31. Ydroxyphenylacetate transport in via proton symporter
   H+ [extracellular space] + 4-Hydroxyphenylacetate [extracellular space] <=> H+ [cytosol] + 4-Hydroxyphenylacetate [cytosol]
   Genes: WP_084790027.1

32. L isoleucine reversible transport via proton symport
   H+ [extracellular space] + L-Isoleucine [extracellular space] <=> H+ [cytosol] + L-Isoleucine [cytosol]
   Genes: WP_073996304.1

33. Inosine transport in via proton symport
   H+ [extracellular space] + Inosine [extracellular space] => H+ [cytosol] + Inosine [cytosol]
   Genes: WP_073996751.1

34. Inositol transport in via proton symport
   H+ [extracellular space] + Myo-Inositol [extracellular space] <=> H+ [cytosol] + Myo-Inositol [cytosol]

35. Lactose transport via PEP:Pyr PTS
   Phosphoenolpyruvate [cytosol] + Lactose [extracellular space] => Pyruvate [cytosol] + Lactose-6-phosphate [cytosol]

36. L leucine reversible transport via proton symport
   H+ [extracellular space] + L-Leucine [extracellular space] <=> H+ [cytosol] + L-Leucine [cytosol]
   Genes: WP_073996304.1

37. MALTHPabc
   ATP [cytosol] + H2O [cytosol] + Maltoheptaose [extracellular space] => ADP [cytosol] + H+ [cytosol] + Maltoheptaose [cytosol] + Phosphate [cytosol]

38. L-methionine transport via ABC system
   ATP [cytosol] + H2O [cytosol] + L-Methionine [extracellular space] => ADP [cytosol] + H+ [cytosol] + L-Methionine [cytosol] + Phosphate [cytosol]
   Genes: WP_073996255.1 and WP_073996256.1 and WP_073996257.1

39. Magnesium transport in/out via permease (no H+)
   Magnesium [extracellular space] => Magnesium [cytosol]
   Genes: WP_073996602.1

40. Manganese transport via ABC system, EC 3.6.3.35
   ATP [cytosol] + H2O [cytosol] + Mn2+ [extracellular space] => ADP [cytosol] + H+ [cytosol] + Mn2+ [cytosol] + Phosphate [cytosol]
   Genes: WP_073995898.1 and WP_073995899.1 and WP_073995900.1 and WP_084789809.1

41. Manganese transport in via proton symport
   H+ [extracellular space] + Mn2+ [extracellular space] => H+ [cytosol] + Mn2+ [cytosol]
   Genes: WP_073996565.1

42. Sodium proton antiporter (H:NA is 2)
   Sodium [cytosol] + 2 H+ [extracellular space] => 2 H+ [cytosol] + Sodium [extracellular space]
   Genes: WP_084790008.1

43. Nitrate transport in via nitrite antiport
   Nitrite [cytosol] + Nitrate [extracellular space] => Nitrate [cytosol] + Nitrite [extracellular space]

44. O-antigen unit (O5) translocase
   H+ [periplasm] + Undecaprenyl diphosphate galactose-rhamnose-mannose-abequose-acetyl [cytosol] => H+ [cytosol] + Undecaprenyl diphosphate galactose-rhamnose-mannose-abequose-acetyl [periplasm]

45. O-antigen unit (O5) translocase
   Undecaprenyl diphosphate galactose-rhamnose-mannose-abequose-acetyl [periplasm] => Undecaprenyl diphosphate galactose-rhamnose-mannose-abequose-acetyl [extracellular space]

46. Octadecanoate transport via proton symport
   H+ [periplasm] + Octadecanoate (n-C18:0) [periplasm] => H+ [cytosol] + Octadecanoate (n-C18:0) [cytosol]

47. Octadecenoate transport via proton symport
   H+ [periplasm] + Octadecenoate (n-C18:1) [periplasm] => H+ [cytosol] + Octadecenoate (n-C18:1) [cytosol]

48. L phenylalanine reversible transport via proton symport
   H+ [extracellular space] + L-Phenylalanine [extracellular space] <=> H+ [cytosol] + L-Phenylalanine [cytosol]
   Genes: WP_073995723.1 or WP_084790063.1

49. Phosphate transport via ABC system, EC 3.6.3.27
   ATP [cytosol] + H2O [cytosol] + Phosphate [extracellular space] => ADP [cytosol] + H+ [cytosol] + 2 Phosphate [cytosol]
   Genes: WP_073996570.1

50. Raffinose transport in via proton symport
   H+ [extracellular space] + Raffinose [extracellular space] => H+ [cytosol] + Raffinose [cytosol]

51. L serine reversible transport via proton symport
   H+ [extracellular space] + L-Serine [extracellular space] <=> H+ [cytosol] + L-Serine [cytosol]
   Genes: WP_084790063.1

52. Thymine transport inout via proton symport
   H+ [extracellular space] + Thymine [extracellular space] <=> H+ [cytosol] + Thymine [cytosol]

53. L tryptophan reversible transport via proton symport
   H+ [extracellular space] + L-Tryptophan [extracellular space] <=> H+ [cytosol] + L-Tryptophan [cytosol]
   Genes: WP_084790063.1

54. Tetradecanoate transport via proton symport
   H+ [periplasm] + Tetradecanoate (n-C14:0) [periplasm] => H+ [cytosol] + Tetradecanoate (n-C14:0) [cytosol]

55. L tyrosine reversible transport via proton symport
   H+ [extracellular space] + L-Tyrosine [extracellular space] <=> H+ [cytosol] + L-Tyrosine [cytosol]
   Genes: WP_073995723.1 or WP_084790063.1

56. Uracil transport in via proton symport
   H+ [extracellular space] + Uracil [extracellular space] => H+ [cytosol] + Uracil [cytosol]
   Genes: WP_073995783.1

57. L valine reversible transport via proton symport
   H+ [extracellular space] + L-Valine [extracellular space] <=> H+ [cytosol] + L-Valine [cytosol]
   Genes: WP_073996304.1

58. D-xylose transport in via proton symport
   H+ [extracellular space] + D-Xylose [extracellular space] => H+ [cytosol] + D-Xylose [cytosol]
   Genes: WP_073996891.1

59. Copper transport via ABC system, EC 3.6.3.4
   ATP [cytosol] + H2O [cytosol] + Cu2+ [extracellular space] => ADP [cytosol] + Cu2+ [cytosol] + H+ [cytosol] + Phosphate [cytosol]

60. Copper export via ATPase, EC 3.6.3.4
   ATP [cytosol] + Cu2+ [cytosol] + H2O [cytosol] => ADP [cytosol] + H+ [cytosol] + Phosphate [cytosol] + Cu2+ [extracellular space]
   Genes: WP_073995925.1

61. Zinc transport out via antiport
   Zinc [cytosol] + H+ [extracellular space] + Potassium [extracellular space] => H+ [cytosol] + Potassium [cytosol] + Zinc [extracellular space]
   Genes: WP_084789865.1

62. Zinc transport via ABC system, EC 3.6.3.5
   ATP [cytosol] + H2O [cytosol] + Zinc [extracellular space] => ADP [cytosol] + H+ [cytosol] + Phosphate [cytosol] + Zinc [cytosol]

Genes: WP_073996751.1, WP_073995723.1, WP_073996891.1, WP_084790063.1, WP_084789803.1, WP_073995925.1, WP_073995736.1, WP_073995739.1, WP_073996337.1, WP_073996533.1, WP_073995671.1, WP_073996901.1, WP_073995708.1, WP_073995719.1, WP_084789834.1, WP_073996851.1, WP_073995903.1, WP_084790027.1, WP_073996304.1, WP_073996255.1, WP_073996256.1, WP_073996257.1, WP_073996602.1, WP_073995898.1, WP_073995899.1, WP_073995900.1, WP_084789809.1, WP_073996565.1, WP_084790008.1, WP_073996570.1, WP_073995783.1, WP_084789865.1

Subsystem: Transport